Cellular respiration > oxidative phosphorylation > NADH dehydrogenase complex > non-core modules
Lotus japonicus, MapMan bin assignment (MapMan store resource 543)

Identifier: 2.4.1.4
Parent bin: Cellular respiration > oxidative phosphorylation > NADH dehydrogenase complex
Child terms with annotated genes: Cellular respiration > oxidative phosphorylation > NADH dehydrogenase complex > non-core modules > alpha subcomplex (10); Cellular respiration > oxidative phosphorylation > NADH dehydrogenase complex > non-core modules > carbonic anhydrase module (3); Cellular respiration > oxidative phosphorylation > NADH dehydrogenase complex > non-core modules > beta subcomplex (10); Cellular respiration > oxidative phosphorylation > NADH dehydrogenase complex > non-core modules > component NDUFS4/18kDa (1); Cellular respiration > oxidative phosphorylation > NADH dehydrogenase complex > non-core modules > component NDUFS5/15kDa (1); Cellular respiration > oxidative phosphorylation > NADH dehydrogenase complex > non-core modules > component NDUFS6/13kDa (1); Cellular respiration > oxidative phosphorylation > NADH dehydrogenase complex > non-core modules > component NDUFC2/B14.5b (1); Cellular respiration > oxidative phosphorylation > NADH dehydrogenase complex > non-core modules > component P1 (1); Cellular respiration > oxidative phosphorylation > NADH dehydrogenase complex > non-core modules > component P2 (1)

Cellular respiration > oxidative phosphorylation > NADH dehydrogenase complex > non-core modules > alpha subcomplex (10):
lotjagi1g1v0724800, lotjagi1g1v0794000, lotjagi3g1v0075300, lotjagi3g1v0316700, lotjagi3g1v0431200, lotjagi3g1v0530500, lotjagi4g1v0255600, lotjagi5g1v0117800, lotjagi5g1v0152500, lotjagi6g1v0011600

Cellular respiration > oxidative phosphorylation > NADH dehydrogenase complex > non-core modules > carbonic anhydrase module (3):
lotjagi2g1v0387900 lotjagi1g1v0420300 lotjagi4g1v0418000

Cellular respiration > oxidative phosphorylation > NADH dehydrogenase complex > non-core modules > beta subcomplex (10):
- lotjagi4g1v0391700
- lotjagi4g1v0206200
- lotjagi5g1v0347500
- lotjagi4g1v0002400_lc
- lotjagi2g1v0413000
- lotjagi6g1v0284600
- lotjagi2g1v0209100
- lotjagi3g1v0514800
- lotjagi1g1v0062300_lc
- lotjagi5g1v0145800

Cellular respiration > oxidative phosphorylation > NADH dehydrogenase complex > non-core modules > component NDUFS4/18kDa (1):
lotjagi5g1v0365300

Cellular respiration > oxidative phosphorylation > NADH dehydrogenase complex > non-core modules > component NDUFS5/15kDa (1):
- lotjagi1g1v0764900

Cellular respiration > oxidative phosphorylation > NADH dehydrogenase complex > non-core modules > component NDUFS6/13kDa (1):
lotjagi3g1v0543000

Cellular respiration > oxidative phosphorylation > NADH dehydrogenase complex > non-core modules > component NDUFC2/B14.5b (1):
lotjagi4g1v0018500

Cellular respiration > oxidative phosphorylation > NADH dehydrogenase complex > non-core modules > component P1 (1):
lotjagi4g1v0365700

Cellular respiration > oxidative phosphorylation > NADH dehydrogenase complex > non-core modules > component P2 (1):
- lotjagi3g1v0476300
